AGORA2 Roseburia faecis ERR1022321: Purine synthesis
Organism: Roseburia faecis ERR1022321
11 reactions and 9 genes.

1. adenylsuccinate lyase, EC 4.3.2.2
   N6-(1,2-Dicarboxyethyl)-AMP ⇌ AMP + Fumarate  (cytosol)
   Genes: ERR1022321.contigs.RAST.CDS.2027

2. adenylosuccinate lyase, EC 4.3.2.2
   (S)-2-[5-Amino-1-(5-phospho-D-ribosyl)imidazole-4-carboxamido]succinate ⇌ 5-Amino-1-(5-Phospho-D-ribosyl)imidazole-4-carboxamide + Fumarate  (cytosol)
   Genes: ERR1022321.contigs.RAST.CDS.2027

3. Phosphoribosylaminoimidazolecarboxamide Formyltransferase, EC 2.1.2.3
   10-Formyltetrahydrofolate + 5-Amino-1-(5-Phospho-D-ribosyl)imidazole-4-carboxamide ⇌ 5-Formamido-1-(5-phospho-D-ribosyl)imidazole-4-carboxamide + 5,6,7,8-Tetrahydrofolate  (cytosol)
   Genes: ERR1022321.contigs.RAST.CDS.1037 and ERR1022321.contigs.RAST.CDS.1037

4. IMP Cyclohydrolase, EC 2.1.2.3, 3.5.4.10
   H2O + IMP ⇌ 5-Formamido-1-(5-phospho-D-ribosyl)imidazole-4-carboxamide  (cytosol)
   Genes: ERR1022321.contigs.RAST.CDS.1037 and ERR1022321.contigs.RAST.CDS.1037

5. Glutamine Phosphoribosyldiphosphate Amidotransferase, EC 2.4.2.14
   L-glutamine + H2O + 5-Phospho-alpha-D-ribose 1-diphosphate → L-glutamate + Diphosphate + 5-Phospho-beta-D-ribosylamine  (cytosol)
   Genes: ERR1022321.contigs.RAST.CDS.2026

6. phosphoribosylglycinamide synthetase, EC 6.3.4.13
   ATP + Glycine + 5-Phospho-beta-D-ribosylamine → ADP + N1-(5-Phospho-D-ribosyl)glycinamide + H+ + phosphate  (cytosol)
   Genes: ERR1022321.contigs.RAST.CDS.1242

7. phosphoribosylglycinamide formyltransferase, irreversible, EC 2.1.2.2
   10-Formyltetrahydrofolate + N1-(5-Phospho-D-ribosyl)glycinamide → N2-Formyl-N1-(5-phospho-D-ribosyl)glycinamide + H+ + 5,6,7,8-Tetrahydrofolate  (cytosol)
   Genes: ERR1022321.contigs.RAST.CDS.1241

8. Phosphoribosylformylglycinamidine Synthase, EC 6.3.5.3
   ATP + N2-Formyl-N1-(5-phospho-D-ribosyl)glycinamide + L-glutamine + H2O → ADP + 2-(Formamido)-N1-(5-phospho-D-ribosyl)acetamidine + L-glutamate + H+ + phosphate  (cytosol)
   Genes: ERR1022321.contigs.RAST.CDS.284 and unknown gene and ERR1022321.contigs.RAST.CDS.284

9. phosphoribosylaminoimidazole synthase, EC 6.3.3.1
   ATP + 2-(Formamido)-N1-(5-phospho-D-ribosyl)acetamidine → ADP + 5-amino-1-(5-phospho-D-ribosyl)imidazole + 2 H+ + phosphate  (cytosol)
   Genes: ERR1022321.contigs.RAST.CDS.1240

10. Phosphoribosylaminoimidazole carboxylase, EC 4.1.1.21
   5-amino-1-(5-phospho-D-ribosyl)imidazole + ATP + Bicarbonate → 5-amino-1-(5-phospho-D-ribosyl)imidazole-4-carboxylate + ADP + H+ + phosphate  (cytosol)
   Genes: unknown gene and ERR1022321.contigs.RAST.CDS.1239

11. phosphoribosylaminoimidazolesuccinocarboxamide synthase, EC 6.3.2.6
   5-amino-1-(5-phospho-D-ribosyl)imidazole-4-carboxylate + L-aspartate + ATP → (S)-2-[5-Amino-1-(5-phospho-D-ribosyl)imidazole-4-carboxamido]succinate + ADP + H+ + phosphate  (cytosol)
   Genes: ERR1022321.contigs.RAST.CDS.2025

Genes: ERR1022321.contigs.RAST.CDS.2027, ERR1022321.contigs.RAST.CDS.1037, ERR1022321.contigs.RAST.CDS.1239, ERR1022321.contigs.RAST.CDS.1241, ERR1022321.contigs.RAST.CDS.2026, ERR1022321.contigs.RAST.CDS.1242, ERR1022321.contigs.RAST.CDS.1240, ERR1022321.contigs.RAST.CDS.2025, ERR1022321.contigs.RAST.CDS.284